One subsystem of AGORA2 Mycoplasma hyopneumoniae 168, a genome-scale metabolic model of Mycoplasma hyopneumoniae 168, version 2.01: 6 reactions and 6 genes.
Reactions are grouped by the subsystem they have in other AGORA2 strains.

1. inositol 2 dehydrogenase, EC 1.1.1.18
   myo-inositol + NAD+ -> 2-Inosose + H+ + NADH  (cytoplasm)
   Genes: MHP168_RS01345 or WP_014579700.1

2. 2-Inosose dehydratase, EC 4.2.1.44
   2-Inosose -> D-2,3-Diketo 4-deoxy-epi-inositol + H2O  (cytoplasm)
   Genes: MHP168_RS01325

3. D-2,3-Diketo 4-deoxy-epi-inositol dehydratase, EC 3.7.1
   D-2,3-Diketo 4-deoxy-epi-inositol + H2O -> 2-deoxy-5-keto-D-gluconic acid + H+  (cytoplasm)
   Genes: MHP168_RS01320

4. 5-deoxy-glucuronate isomerase (EC 5.3.1.-), EC 5.3.1.30
   5-Deoxy glucuronic acid <-> 2-deoxy-5-keto-D-gluconic acid  (cytoplasm)
   Genes: MHP168_RS01310

5. 2-Deoxy-5-Keto-D-gluconate kinase, EC 2.7.1.92
   ATP + 2-deoxy-5-keto-D-gluconic acid -> ADP + 6-phosphonato-5-dehydro-2-deoxy-D-gluconate(3-) + H+  (cytoplasm)
   Genes: MHP168_RS01305 and MHP168_RS01310

6. D-2,3-Dikety 4-deoxy-epi-inisitol dehydratase, EC 3.7.1.22
   D-2,3-Diketo 4-deoxy-epi-inositol + H2O -> 5-Deoxy glucuronic acid + H+  (cytoplasm)
   Genes: MHP168_RS01320

Genes: MHP168_RS01325, MHP168_RS01310, MHP168_RS01305, MHP168_RS01320, MHP168_RS01345, WP_014579700.1

Subsystem: Inositol phosphate metabolism